A KEGG organism pathway
Organism: Pectobacterium brasiliense (Prokaryotes > Bacteria > Enterobacteria > Pectobacterium)
Genes are placed on KEGG's reference pathway by orthology. The organism may not use every step.

## Interactions and regulation (reference wiring, genes placed by orthology)
B5S52_17695 [ptsI] activates B5S52_17690 [ptsH] by phosphorylation.
B5S52_17690 [ptsH] activates the complex of B5S52_17700 [crr] + B5S52_08885 [ptsG], B5S52_15515 [nagE], the complex of B5S52_06525 [malX]/B5S52_07820 [malX] + B5S52_17700 [crr], B5S52_20020 [scrA], B5S52_09165 [bglF] group (B5S52_09165 [bglF], B5S52_14765 [bglF], B5S52_17845 [bglF], B5S52_18910 [bglF], B5S52_20975 [bglF]), the complex of B5S52_11015 [ascF] + B5S52_17700 [crr], the complex of B5S52_07720 [treB] + B5S52_17700 [crr], B5S52_17700 [crr], the complex of B5S52_00050 [celB] group (B5S52_00050 [celB], B5S52_00210 [celB], B5S52_04335 [celB], B5S52_12550 [celB]) + B5S52_00045 [celA]/B5S52_00205 [celA]/B5S52_04345 [celA] + B5S52_00055 [celC] group (B5S52_00055 [celC], B5S52_04330 [celC], B5S52_07055 [celC], B5S52_12555 [celC]), B5S52_21515 [mtlA], the complex of B5S52_12060 [manZ] + B5S52_12055 [manY] + B5S52_12050 [manX], B5S52_17825 [srlB] and the complex of B5S52_03740 [ulaA]/B5S52_11870 [ulaA] + cmtB/B5S52_11880 [ulaC] + B5S52_03745 [ulaB]/B5S52_11865 [ulaB] by phosphorylation.
The complex of B5S52_17700 [crr] + B5S52_08885 [ptsG] is linked to D-Glucose 6-phosphate (relation type not given).
The complex of B5S52_12060 [manZ] + B5S52_12055 [manY] + B5S52_12050 [manX] is linked to D-Mannose 6-phosphate (relation type not given).
B5S52_15515 [nagE] is linked to N-Acetyl-D-glucosamine 6-phosphate (relation type not given).
The complex of B5S52_06525 [malX]/B5S52_07820 [malX] + B5S52_17700 [crr] is linked to Maltose 6'-phosphate/D-Glucose 6-phosphate (relation type not given).
B5S52_09165 [bglF] group is linked to Arbutin 6-phosphate/Salicin 6-phosphate (relation type not given).
B5S52_20020 [scrA] is linked to Sucrose 6-phosphate (relation type not given).
The complex of B5S52_11015 [ascF] + B5S52_17700 [crr] is linked to Arbutin 6-phosphate/Salicin 6-phosphate/6-Phospho-beta-D-glucosyl-(1,4)-D-glucose (relation type not given).
B5S52_17700 [crr] is linked to N-Acetylmuramic acid 6-phosphate (relation type not given).
The complex of B5S52_07720 [treB] + B5S52_17700 [crr] is linked to alpha,alpha'-Trehalose 6-phosphate (relation type not given).
B5S52_17825 [srlB] is linked to Sorbitol 6-phosphate (relation type not given).
B5S52_21515 [mtlA] is linked to D-Mannitol 1-phosphate (relation type not given).
The complex of B5S52_03740 [ulaA]/B5S52_11870 [ulaA] + cmtB/B5S52_11880 [ulaC] + B5S52_03745 [ulaB]/B5S52_11865 [ulaB] is linked to L-Ascorbate 6-phosphate (relation type not given).
The complex of B5S52_00050 [celB] group + B5S52_00045 [celA]/B5S52_00205 [celA]/B5S52_04345 [celA] + B5S52_00055 [celC] group is linked to N,N'-Diacetylchitobiose 6'-phosphate/6-Phospho-beta-D-glucosyl-(1,4)-D-glucose (relation type not given).
B5S52_17695 [ptsI] activates B5S52_13445 [fruB]/B5S52_17690 [ptsH] by phosphorylation.
B5S52_13445 [fruB]/B5S52_17690 [ptsH] activates B5S52_13435 [fruA] group (B5S52_13435 [fruA], B5S52_20135 [fruA], B5S52_20130 [fruAb], B5S52_20125 [fruB]) by phosphorylation.
D-Glucose is linked to the complex of B5S52_17700 [crr] + B5S52_08885 [ptsG] (relation type not given).
D-Mannose is linked to the complex of B5S52_12060 [manZ] + B5S52_12055 [manY] + B5S52_12050 [manX] (relation type not given).
B5S52_13440 [fruK] is linked to beta-D-Fructose 1,6-bisphosphate (relation type not given).
N-Acetyl-D-glucosamine is linked to B5S52_15515 [nagE] (relation type not given).
Maltose/D-Glucose is linked to the complex of B5S52_06525 [malX]/B5S52_07820 [malX] + B5S52_17700 [crr] (relation type not given).
B5S52_17020 [ptsP] activates B5S52_20425 [ptsO] by phosphorylation.
B5S52_20425 [ptsO] activates B5S52_20415 [ptsN] by phosphorylation.
Sucrose is linked to B5S52_20020 [scrA] (relation type not given).
Arbutin/Salicin is linked to B5S52_09165 [bglF] group (relation type not given).
Arbutin/Salicin/Cellobiose is linked to the complex of B5S52_11015 [ascF] + B5S52_17700 [crr] (relation type not given).
Nitrogen is linked to B5S52_20415 [ptsN] (relation type not given).
alpha,alpha-Trehalose is linked to the complex of B5S52_07720 [treB] + B5S52_17700 [crr] (relation type not given).
N-Acetylmuramate is linked to B5S52_17700 [crr] (relation type not given).
D-Sorbitol is linked to B5S52_17825 [srlB] (relation type not given).
Mannitol is linked to B5S52_21515 [mtlA] (relation type not given).
Ascorbate is linked to the complex of B5S52_03740 [ulaA]/B5S52_11870 [ulaA] + cmtB/B5S52_11880 [ulaC] + B5S52_03745 [ulaB]/B5S52_11865 [ulaB] (relation type not given).
Cellobiose/Chitobiose is linked to the complex of B5S52_00050 [celB] group + B5S52_00045 [celA]/B5S52_00205 [celA]/B5S52_04345 [celA] + B5S52_00055 [celC] group (relation type not given).

## Genes
B5S52_17695: phosphoenolpyruvate--protein phosphotransferase [K08483; EC 2.7.3.9]
B5S52_17690: phosphocarrier protein HPr [K02784]
B5S52_17700: PTS glucose transporter subunit IIA [K02777; EC 2.7.1.-]
B5S52_08885: PTS glucose transporter subunit IIBC [K02779; EC 2.7.1.199]
B5S52_15515: PTS glucose transporter subunit IIBC [K02804; EC 2.7.1.193]
B5S52_06525: PTS glucose transporter subunit IIBC [K02791; EC 2.7.1.199, 2.7.1.208]
B5S52_07820: PTS glucose transporter subunit IIB [K02791; EC 2.7.1.199, 2.7.1.208]
B5S52_20020: PTS sucrose transporter subunit IIBC [K02810; EC 2.7.1.211]
B5S52_09165: PTS beta-glucoside transporter subunit IIABC [K02757; EC 2.7.1.-]
B5S52_14765: PTS beta-glucoside transporter subunit EIIBCA [K02757; EC 2.7.1.-]
B5S52_17845: PTS beta-glucoside transporter subunit EIIBCA [K02757; EC 2.7.1.-]
B5S52_18910: PTS beta-glucoside transporter subunit IIABC [K02757; EC 2.7.1.-]
B5S52_20975: PTS sugar transporter [K02757; EC 2.7.1.-]
B5S52_11015: PTS cellobiose/arbutin/salicin transporter subunit IIBC [K02753; EC 2.7.1.-]
B5S52_07720: PTS trehalose transporter subunit IIBC [K02819; EC 2.7.1.201]
B5S52_21515: PTS mannitol transporter subunit IICBA [K02800; EC 2.7.1.197]
B5S52_00055: PTS lactose/cellobiose transporter subunit IIA [K02759; EC 2.7.1.196, 2.7.1.205]
B5S52_04330: PTS lactose/cellobiose transporter subunit IIA [K02759; EC 2.7.1.196, 2.7.1.205]
B5S52_07055: PTS lactose/cellobiose transporter subunit IIA [K02759; EC 2.7.1.196, 2.7.1.205]
B5S52_12555: PTS lactose/cellobiose transporter subunit IIA [K02759; EC 2.7.1.196, 2.7.1.205]
B5S52_00045: PTS sugar transporter subunit IIB [K02760; EC 2.7.1.196, 2.7.1.205]
B5S52_00205: PTS sugar transporter subunit IIB [K02760; EC 2.7.1.196, 2.7.1.205]
B5S52_04345: PTS sugar transporter subunit IIB [K02760; EC 2.7.1.196, 2.7.1.205]
B5S52_00050: PTS cellobiose transporter subunit IIC [K02761]
B5S52_00210: PTS cellobiose transporter subunit IIC [K02761]
B5S52_04335: PTS lactose transporter subunit IIC [K02761]
B5S52_12550: PTS cellobiose transporter subunit IIC [K02761]
B5S52_12050: PTS mannose transporter subunit EIIAB [K02794; EC 2.7.1.191]
B5S52_12055: PTS mannose/fructose/sorbose transporter subunit IIC [K02795]
B5S52_12060: PTS mannose transporter subunit IID [K02796]
B5S52_17825: PTS sorbitol transporter subunit IIA [K02781; EC 2.7.1.198]
cmtB (B5S52_03750): PTS mannitol transporter subunit IIA [K02821; EC 2.7.1.194]
B5S52_11880: PTS fructose transporter subunit IIA [K02821; EC 2.7.1.194]
B5S52_03745: PTS ascorbate transporter subunit IIB [K02822; EC 2.7.1.194]
B5S52_11865: PTS lactose transporter subunit IIB [K02822; EC 2.7.1.194]
B5S52_03740: PTS ascorbate transporter subunit IIC [K03475]
B5S52_11870: PTS ascorbate transporter subunit IIC [K03475]
B5S52_13445: bifunctional PTS fructose transporter subunit IIA/HPr protein [K11183; EC 2.7.1.202]
B5S52_13435: PTS fructose transporter subunit IIBC [K02770; EC 2.7.1.202]
B5S52_20135: PTS fructose transporter subunit IIC [K02770; EC 2.7.1.202]
B5S52_20130: PTS fructose transporter subunit IIB [K02769; EC 2.7.1.202]
B5S52_20125: PTS fructose transporter subunit IIA [K02768; EC 2.7.1.202]
B5S52_13440: 1-phosphofructokinase [K00882; EC 2.7.1.56]
B5S52_17020: phosphoenolpyruvate--protein phosphotransferase PtsP [K08484; EC 2.7.3.9]
B5S52_20425: HPr family phosphocarrier protein [K08485]
B5S52_20415: PTS IIA-like nitrogen regulatory protein PtsN [K02806; EC 2.7.1.-]

This pathway is Phosphotransferase system (PTS) - Pectobacterium brasiliense.
KEGG pathway pbra02060
Class: Environmental Information Processing > Membrane transport
